ECHS1: predicted functional interactions
Reactome functional interaction network. Organism: Homo sapiens.

- ECHS1 has a predicted functional interaction (classifier score) with ACAA1 (0.88), ACAA2 (0.98), ACADM (0.98), ACADVL (0.90), ACAT1 (0.91), ACOX1 (0.94), ECH1 (0.93), ECI1 (0.98), EHHADH (0.88), HADHA (0.89), HADHB (0.94).